Butanoate metabolism - Leucobacter tenebrionis
KEGG pathway ltn00650
Organism: Leucobacter tenebrionis (Prokaryotes > Bacteria > Actinomycetota > Leucobacter)
The steps and any description are KEGG's general ones. This genome's genes are matched to them by orthology.
Class: Metabolism > Carbohydrate metabolism

GABA (gamma-Aminobutyrate) shunt (module M00027, partly present):
1) L-Glutamate => 4-Aminobutanoate. Reaction R00261. No gene is listed for this step.
2) 4-Aminobutanoate <=> Succinate semialdehyde. 4-Aminobutanoate + 2-Oxoglutarate <=> Succinate semialdehyde + L-Glutamate (R01648, EC 2.6.1.19). Catalysed by 4-aminobutyrate aminotransferase / (S)-3-amino-2-methylpropionate transaminase / 5-aminovalerate transaminase: gabT (KVY00_02300), KVY00_13715.
3) Succinate semialdehyde => Succinate. Succinate semialdehyde + NAD+ + H2O <=> Succinate + NADH + H+ (R00713, EC 1.2.1.16). Catalysed by succinate-semialdehyde dehydrogenase / glutarate-semialdehyde dehydrogenase: KVY00_02295, KVY00_08850, KVY00_10850, KVY00_14370. Alternatively: Succinate semialdehyde + NADP+ + H2O <=> Succinate + NADPH + H+ (R00714, EC 1.2.1.16, 1.2.1.79). Catalysed by succinate-semialdehyde dehydrogenase / glutarate-semialdehyde dehydrogenase: KVY00_02295, KVY00_08850, KVY00_10850, KVY00_14370.

Further reactions:
  Acetyl-CoA <=> Acetoacetyl-CoA. 2 Acetyl-CoA <=> CoA + Acetoacetyl-CoA (R00238, EC 2.3.1.9). Catalysed by acetyl-CoA C-acetyltransferase: KVY00_08215, KVY00_10465.
  Acetoacetate => Acetoacetyl-CoA. ATP + Acetoacetate + CoA <=> AMP + Diphosphate + Acetoacetyl-CoA (R01357, EC 6.2.1.16). Catalysed by acetoacetyl-CoA synthetase: KVY00_08155.
  Succinate <=> Fumarate. Quinone + Succinate <=> Hydroquinone + Fumarate (R02164, EC 1.3.5.1). Catalysed by succinate dehydrogenase flavoprotein subunit: sdhA (KVY00_07720), KVY00_13435; succinate dehydrogenase iron-sulfur subunit: KVY00_07715; succinate dehydrogenase cytochrome b subunit: sdhC (KVY00_07730); succinate dehydrogenase membrane anchor subunit: KVY00_07725.
  (R)-Malate <=> Pyruvate. (R)-Malate + NAD+ <=> Pyruvate + CO2 + NADH + H+ (R00215, EC 1.1.1.83). Catalysed by tartrate dehydrogenase/decarboxylase / D-malate dehydrogenase: KVY00_08840.
  Pyruvate => (S)-2-Acetolactate. (S)-2-Acetolactate + CO2 <=> 2 Pyruvate (R00226, EC 2.2.1.6). Catalysed by acetolactate synthase I/II/III large subunit: KVY00_03950, KVY00_04265, KVY00_05095, KVY00_08350; acetolactate synthase I/III small subunit: ilvN (KVY00_03945).
  (R)-Acetoin <=> (R,R)-Butane-2,3-diol. (R,R)-Butane-2,3-diol + NAD+ <=> (R)-Acetoin + NADH + H+ (R02946, EC 1.1.1.4). Catalysed by (R,R)-butanediol dehydrogenase / meso-butanediol dehydrogenase / diacetyl reductase: KVY00_09810, KVY00_13205.
  Diacetyl => (R)-Acetoin. (R)-Acetoin + NAD+ <=> Diacetyl + NADH + H+ (R02855, EC 1.1.1.303). Catalysed by (R,R)-butanediol dehydrogenase / meso-butanediol dehydrogenase / diacetyl reductase: KVY00_09810, KVY00_13205.
  Crotonoyl-CoA <=> (S)-3-Hydroxybutanoyl-CoA. (S)-3-Hydroxybutanoyl-CoA <=> Crotonoyl-CoA + H2O (R03026, EC 4.2.1.17). Catalysed by enoyl-CoA hydratase: KVY00_03525.
  (S)-3-Hydroxybutanoyl-CoA <=> Acetoacetyl-CoA. (S)-3-Hydroxybutanoyl-CoA + NADP+ <=> Acetoacetyl-CoA + NADPH + H+ (R01976, EC 1.1.1.157). Catalysed by 3-hydroxybutyryl-CoA dehydrogenase: KVY00_02170.
  meso-2,3-Butanediol <=> (S)-Acetoin. meso-2,3-Butanediol + NAD+ <=> (S)-Acetoin + NADH + H+ (R10504, EC 1.1.1.-). Catalysed by (R,R)-butanediol dehydrogenase / meso-butanediol dehydrogenase / diacetyl reductase: KVY00_09810, KVY00_13205.
